L-lysine degradation via saccharopine pathway in Dyella marensis

Class: Amino-acid degradation. Proteins placed by automatic annotation (unreviewed entries).

Sub-pathway: glutaryl-CoA from L-lysine
Step 6 of 6: dihydrolipoyllysine-residue succinyltransferase (EC 2.3.1.61). Genes: SAMN02799615_00393 (A0A1I1XV88)
  N(6)-[(R)-dihydrolipoyl]-L-lysyl-[protein] + succinyl-CoA = N(6)-[(R)-S(8)-succinyldihydrolipoyl]-L-lysyl-[protein] + CoA [RHEA:15213]
